# Glycerolipid metabolism - Paraburkholderia acidisoli
KEGG pathway pacs00561
Organism: Paraburkholderia acidisoli (Prokaryotes > Bacteria > Betaproteobacteria > Paraburkholderia)
Derived from the reference map by orthology, which does not show that the pathway is active here.
Class: Metabolism > Lipid metabolism

[Reactions]
1-Acyl-sn-glycerol 3-phosphate => Phosphatidate. Phosphatidate + CoA <=> 1-Acyl-sn-glycerol 3-phosphate + Acyl-CoA (R02241, EC 2.3.1.51). Catalysed by 1-acyl-sn-glycerol-3-phosphate acyltransferase: FAZ98_03010, FAZ98_11505.
1-Acylglycerol => Glycerol. 1-Acylglycerol + H2O <=> Glycerol + Fatty acid (R01351, EC 3.1.1.23). Catalysed by acylglycerol lipase: FAZ98_09735.
Glycerol => sn-Glycerol 3-phosphate. ATP + Glycerol <=> ADP + sn-Glycerol 3-phosphate (R00847, EC 2.7.1.30). Catalysed by glycerol kinase: glpK (FAZ98_11420), glpK (FAZ98_17375).
Acyl phosphate + sn-Glycerol 3-phosphate => 1-Acyl-sn-glycerol 3-phosphate. Acyl phosphate + sn-Glycerol 3-phosphate <=> 1-Acyl-sn-glycerol 3-phosphate + Orthophosphate (R12241, EC 2.3.1.275). Catalysed by acyl phosphate:glycerol-3-phosphate acyltransferase: plsY (FAZ98_02655).
1,2-Diacyl-sn-glycerol => Phosphatidate. ATP + 1,2-Diacyl-sn-glycerol <=> ADP + Phosphatidate (R02240, EC 2.7.1.107). Catalysed by diacylglycerol kinase (ATP): FAZ98_04305.
1,2-Diacyl-sn-glycerol => 1,2-Diacyl-3-alpha-D-glucosyl-sn-glycerol. UDP-glucose + 1,2-Diacyl-sn-glycerol <=> UDP + 1,2-Diacyl-3-alpha-D-glucosyl-sn-glycerol (R10850, EC 2.4.1.337). Catalysed by 1,2-diacylglycerol 3-alpha-glucosyltransferase/glucuronosyltransferase: FAZ98_04310.
Glycerol <=> Glycerone. Glycerol + NAD+ <=> Glycerone + NADH + H+ (R01034, EC 1.1.1.6). Catalysed by glycerol dehydrogenase: FAZ98_16030, FAZ98_30745.
D-Glyceraldehyde <=> D-Glycerate. D-Glyceraldehyde + NAD+ + H2O <=> D-Glycerate + NADH + H+ (R01752, EC 1.2.1.3). Catalysed by aldehyde dehydrogenase (NAD+): FAZ98_03640, FAZ98_09110, FAZ98_24635, FAZ98_25555, FAZ98_32600.
D-Glycerate => 2-Phospho-D-glycerate. D-Glycerate + ATP <=> 2-Phospho-D-glycerate + ADP (R08572, EC 2.7.1.165). Catalysed by glycerate 2-kinase: FAZ98_07115.
Glycerol <=> D-Glyceraldehyde. Glycerol + NADP+ <=> D-Glyceraldehyde + NADPH + H+ (R01041, EC 1.1.1.2). Catalysed by alcohol dehydrogenase (NADP+): FAZ98_20765.
Acyl-[acyl-carrier protein] => Acyl phosphate. Acyl-[acyl-carrier protein] + Orthophosphate <=> Acyl phosphate + Acyl-carrier protein (R12240, EC 2.3.1.274). Catalysed by phosphate acyltransferase: plsX (FAZ98_09355).

[Compounds on the reference map, across all species]
UDP-glucose; Acyl-CoA; sn-Glycerol 3-phosphate; D-Glucose 1-phosphate; Glycerone phosphate; Glycerol; Fatty acid; Acyl-[acyl-carrier protein]; Glycerone; 3-Phospho-D-glycerate; D-Glycerate; Phosphatidate; Triacylglycerol; D-Glyceraldehyde; 2-Phospho-D-glycerate; 1,2-Diacyl-sn-glycerol; 1-Acyl-sn-glycerol 3-phosphate; 3-Hydroxypropanal; 1-Acylglycerol; Acyl phosphate; Propane-1,3-diol; 1,2-Diacyl-3-beta-D-galactosyl-sn-glycerol; 3-D-Glucosyl-1,2-diacylglycerol; 2-Acyl-3-O-(beta-D-galactosyl)-sn-glycerol; 1,2-Diacyl-3-[3-(alpha-D-N-acetylneuraminyl)-beta-D-galactosyl]-sn-glycerol; 3-beta-D-Galactosyl-sn-glycerol; Digalactosyl-diacylglycerol; Acyl1-monogalactosyl-diacylglycerol; Diglucosyldiacylglycerol; Glycerophosphoglycoglycerolipid; Lipoteichoic acid; 1,2-Diacyl-3-alpha-D-glucosyl-sn-glycerol; alpha-Kojibiosyldiacylglycerol; UDP-6-sulfoquinovose; Sulfoquinovosyldiacylglycerol; Glycerophosphoglycoglycerolipid; Lipoteichoic acid; 1,2-Diacyl-3-O-[beta-D-galactosyl-(1->6)-beta-D-galactosyl]-sn-glycerol

[Related pathways]
Glycolysis / Gluconeogenesis; Fatty acid degradation; Glycerophospholipid metabolism
